# Cationic antimicrobial peptide (CAMP) resistance - Helcobacillus massiliensis
KEGG pathway hmm01503
Organism: Helcobacillus massiliensis (Prokaryotes > Bacteria > Actinomycetota > Helcobacillus)
Genes are placed on KEGG's reference pathway by orthology. The organism may not use every step.
Only part of this genome's gene assignments is listed here.
Class: Human Diseases > Drug resistance: antimicrobial

Genes:
- R3I40_10795: peptidylprolyl isomerase [K03767; EC 5.2.1.8]
